Other glycan degradation - Actinocatenispora sera
KEGG pathway aser00511
Organism: Actinocatenispora sera (Prokaryotes > Bacteria > Actinomycetota > Actinocatenispora)
Derived from the reference map by orthology, which does not show that the pathway is active here.
Class: Metabolism > Glycan biosynthesis and metabolism

Genes
  lacZ_2 (Asera_36570): beta-galactosidase [K01190; EC 3.2.1.23]
  lacZ_3 (Asera_47810): beta-galactosidase [K01190; EC 3.2.1.23]
  Asera_31660: beta-N-acetylhexosaminidase [K12373; EC 3.2.1.52]
  Asera_47780: hypothetical protein [K12373; EC 3.2.1.52]
  Asera_47470: alpha-mannosidase [K01191; EC 3.2.1.24]
  Asera_34360: hypothetical protein [K01206; EC 3.2.1.51]
  Asera_54180: alpha-L-fucosidase [K01206; EC 3.2.1.51]
